EMBL GEMs Mucilaginibacter gossypiicola Gh 48: Valine, leucine, and isoleucine metabolism
Organism: Mucilaginibacter gossypiicola Gh 48
19 reactions and 16 genes.
The model file names no subsystems; reactions are grouped by the subsystem or pathway that their identifiers have in BiGG, VMH, KEGG or MetaCyc, so a group may be only a fragment of its pathway.

- H2O + (S)-3-Hydroxyisobutyryl-CoA -> CoA + H+ + 3-Hydroxy-2-methylpropanoate in the cytosol. 3-hydroxyisobutyryl-CoA hydrolase (EC 3.1.2.4), no gene assigned.
- H+ + 2 Pyruvate -> (S)-2-Acetolactate + CO2 in the cytosol. Acetolactate synthase (EC 2.2.1.6), encoded by WP_091207448.1 or (WP_091213124.1 and WP_091213787.1).
- (R)-2,3-Dihydroxy-3-methylbutanoate + NADP+ <-> (S)-2-Acetolactate + H+ + NADPH in the cytosol. Ketol-acid reductoisomerase (2,3-dihydroxy-3-methylbutanoate) (EC 1.1.1.86), no gene assigned.
- O2 + 2 Isobutyryl-CoA -> 2 H2O + 2 2-Methylprop-2-enoyl-CoA in the cytosol. Acyl CoA dehydrogenase  isobutyryl CoA (EC 1.3.99.2), encoded by WP_091213821.1 or WP_091214660.1.
- (R)-2,3-Dihydroxy-3-methylbutanoate -> 3-Methyl-2-oxobutanoate + H2O in the cytosol. Dihydroxy-acid dehydratase (2,3-dihydroxy-3-methylbutanoate) (EC 4.2.1.9), encoded by WP_091213790.1 or WP_091216944.1.
- 3-Methyl-2-oxobutanoate + Acetyl-CoA + H2O -> 3-Carboxy-3-hydroxy-4-methylpentanoate + CoA + H+ in the cytosol. 2-isopropylmalate synthase (EC 2.3.3.13), encoded by WP_091213099.1.
- 2-Isopropylmaleate + H2O <-> 3-Carboxy-3-hydroxy-4-methylpentanoate in the cytosol. 2-isopropylmalate hydratase (EC 4.2.1.33), encoded by WP_091213114.1 and WP_091213784.1.
- H2O + NAD+ + L-Valine <-> 3-Methyl-2-oxobutanoate + H+ + NADH + Ammonium in the cytosol. Valine dehydrogenase (EC 1.4.1.23, 1.4.1.9), encoded by WP_091211892.1.
- 2-Oxoglutarate + L-Valine <-> 3-Methyl-2-oxobutanoate + L-Glutamate in the cytosol. Valine transaminase (EC 2.6.1.6), encoded by WP_091215361.1 or WP_091222120.1.
- 2-Oxoglutarate + L-Isoleucine <-> (S)-3-Methyl-2-oxopentanoate + L-Glutamate in the cytosol. Isoleucine transaminase (EC 2.6.1.42), encoded by WP_091215361.1 or WP_091222120.1.
- 2-Oxoglutarate + L-Leucine <-> 4-Methyl-2-oxopentanoate + L-Glutamate in the cytosol. Leucine transaminase (EC 2.6.1.67), encoded by WP_091215361.1 or WP_091222120.1.
- H2O + L-Leucine + NAD+ <-> 4-Methyl-2-oxopentanoate + H+ + NADH + Ammonium in the cytosol. L leucine dehydrogenase (EC 1.4.1.9), encoded by WP_091211892.1.
- 3-Carboxy-2-hydroxy-4-methylpentanoate + NAD+ -> 3-Carboxy-4-methyl-2-oxopentanoate + H+ + NADH in the cytosol. 3-isopropylmalate dehydrogenase (EC 1.1.1.85), encoded by WP_091213781.1.
- 3-Carboxy-4-methyl-2-oxopentanoate + H+ -> 4-Methyl-2-oxopentanoate + CO2 in the cytosol. 2-Oxo-4-methyl-3-carboxypentanoate decarboxylation (EC 1.1.1.85), spontaneous (no gene).
- 3-Carboxy-2-hydroxy-4-methylpentanoate <-> 2-Isopropylmaleate + H2O in the cytosol. 3-isopropylmalate dehydratase (EC 4.2.1.33), encoded by WP_091213114.1 and WP_091213784.1.
- L-Threonine -> 2-Oxobutanoate + Ammonium in the cytosol. L-threonine deaminase (EC 4.3.1.19), encoded by WP_091213096.1 or WP_091215395.1.
- 2-Oxobutanoate + H+ + Pyruvate -> (S)-2-Aceto-2-hydroxybutanoate + CO2 in the cytosol. 2-aceto-2-hydroxybutanoate synthase (EC 2.2.1.6), encoded by WP_091213124.1 and WP_091213787.1.
- (S)-2-Aceto-2-hydroxybutanoate + H+ + NADPH <-> (R)-2,3-Dihydroxy-3-methylpentanoate + NADP+ in the cytosol. Ketol-acid reductoisomerase (2-Acetolactate) (EC 1.1.1.86), no gene assigned.
- (R)-2,3-Dihydroxy-3-methylpentanoate -> (S)-3-Methyl-2-oxopentanoate + H2O in the cytosol. Dihydroxy-acid dehydratase (2,3-dihydroxy-3-methylpentanoate) (EC 4.2.1.9), encoded by WP_091213790.1 or WP_091216944.1.